Fatty Acid Degradation in Hydrogenophaga pseudoflava NBRC 102511
Subsystem of EMBL GEMs Hydrogenophaga pseudoflava NBRC 102511, a genome-scale metabolic model of Hydrogenophaga pseudoflava NBRC 102511. It holds 3 reactions and 4 genes.
The model file names no subsystems; reactions are grouped by the subsystem or pathway that their identifiers have in BiGG, VMH, KEGG or MetaCyc, so a group may be only a fragment of its pathway.

reaction | equation | compartment | EC | gene rule | PMID
Acyl-CoA dehydrogenase (butanoyl-CoA) | Crotonoyl-CoA + H+ + NADH -> Butanoyl-CoA + NAD+ | cytosol | 1.3.99.2 | WP_066152293.1 or WP_066154130.1 | -
Acyl-CoA dehydrogenase (hexanoyl-CoA) | H+ + Trans-Hex-2-enoyl-CoA + NADH -> Hexanoyl-CoA (n-C6:0CoA) + NAD+ | cytosol | 1.3.1.44 | WP_066152293.1 or WP_066154130.1 | -
Fatty acid  CoA ligase  tetradecanoate | ATP + CoA + Tetradecanoate (n-C14:0) -> AMP + Diphosphate + Tetradecanoyl-CoA (n-C14:0CoA) | cytosol | - | WP_066150524.1 or WP_066155294.1 | -

Genes: WP_066152293.1, WP_066154130.1, WP_066150524.1, WP_066155294.1